Polypeptide chain elongation in Leishmania panamensis

Class: Protein biosynthesis. Proteins placed by automatic annotation (unreviewed entries).

Other members. Genes: MEFG (LPMP_350590, A0A088S1F5)
